Organism: Oryza sativa ssp. indica
Source: MapMan bin assignment (PLAZA 5.0)

RNA-directed (RdDM) pathway (38):
OsR498G1018282200.01, OsR498G1018940300.01, OsR498G1221087400.01, OsR498G1120473300.01, OsR498G0715011500.01, OsR498G0511141300.01, OsR498G1220874000.01, OsR498G0816630800.01, OsR498G0100493800.01, OsR498G0203773700.01, OsR498G0306496600.01, OsR498G0511085800.01, OsR498G0408725100.01, OsR498G1119367200.01, OsR498G0612368500.01, OsR498G0203461500.01, OsR498G0714154400.01, OsR498G0713955100.01, OsR498G0815525200.01, OsR498G0100172800.01, OsR498G0613010200.01, OsR498G0305105900.01, OsR498G1120078800.01, OsR498G0407558600.01, OsR498G0100650800.01,
OsR498G0102193500.01, OsR498G0612408800.01, OsR498G0305281500.01, OsR498G1019028300.01, OsR498G1221087800.01, OsR498G0101598900.01, OsR498G0101273200.01, OsR498G0612023500.01, OsR498G0714156900.01, OsR498G1220815400.01, OsR498G0100651200.01, OsR498G0409279300.01, OsR498G0408027100.01

RNA-independent (18):
OsR498G0101097500.01, OsR498G0409534300.01, OsR498G0916679400.01, OsR498G0509563100.01, OsR498G0101724300.01, OsR498G0510060600.01, OsR498G0713912700.01, OsR498G0917796500.01, OsR498G1018012600.01, OsR498G0815818100.01, OsR498G0101519900.01, OsR498G0307215300.01, OsR498G0917551000.01, OsR498G0306956900.01, OsR498G0305491700.01, OsR498G0407952500.01, OsR498G0204491200.01, OsR498G0713637100.01

ROS1-mediated demethylation (10):
OsR498G0203068700.01, OsR498G0101498300.01, OsR498G0408603600.01, OsR498G0510945400.01, OsR498G0100423700.01, OsR498G0203854800.01, OsR498G0408258100.01, OsR498G0409540200.01, OsR498G0409315200.01, OsR498G0203859700.01

Cytosine reader activities (4):
OsR498G0613261700.01, OsR498G0510806000.01, OsR498G0510805800.01, OsR498G0917739600.01

MapMan bin: Chromatin organisation > DNA methylation
Identifier: 12.5
Parent bin: Chromatin organisation
Child terms with annotated genes: Chromatin organisation > DNA methylation > RNA-directed DNA methylation (RdDM) pathway (38); Chromatin organisation > DNA methylation > RNA-independent DNA methylation (18); Chromatin organisation > DNA methylation > ROS1-mediated DNA demethylation (10); Chromatin organisation > DNA methylation > cytosine methylation reader activities (4)
